# Caprolactam degradation - Sneathiella marina
KEGG pathway snea00930
Organism: Sneathiella marina (Prokaryotes > Bacteria > Alphaproteobacteria > Sneathiella)
Derived from the reference map by orthology, which does not show that the pathway is active here.
Class: Metabolism > Xenobiotics biodegradation and metabolism

[Reactions]
  epsilon-Caprolactone => 6-Hydroxyhexanoic acid. epsilon-Caprolactone + H2O <=> 6-Hydroxyhexanoic acid (R03751, EC 3.1.1.17). Catalysed by gluconolactonase: NBZ79_09280.
  Adipyl-CoA => 5-Carboxy-2-pentenoyl-CoA. Adipyl-CoA + FAD <=> 5-Carboxy-2-pentenoyl-CoA + FADH2 (R06943, EC 1.3.99.-). Catalysed by acyl-CoA dehydrogenase: NBZ79_03735, NBZ79_05835.
  5-Carboxy-2-pentenoyl-CoA => (3S)-3-Hydroxyadipyl-CoA. 5-Carboxy-2-pentenoyl-CoA + H2O <=> (3S)-3-Hydroxyadipyl-CoA (R06942, EC 4.2.1.17). Catalysed by enoyl-CoA hydratase: NBZ79_19530.

[Compounds on the reference map, across all species]
Cyclohexanone; Cyclohexylamine; Cyclohexanol; 2-Hydroxycyclohexan-1-one; N-(6-Aminohexanoyl)-6-aminohexanoate; epsilon-Caprolactone; 3-Oxoadipyl-CoA; 6-Aminohexanoate; Cyclohexylsulfamate; 6-Hydroxyhexan-6-olide; trans-1,2-Cyclohexanediol; 1,8-Diazacyclotetradecane-2,9-dione; Adipate semialdehyde; 6-Hydroxyhexanoic acid; Adipate; Cyclohexane-1,2-dione; epsilon-Caprolactam; Cyclohexane; N-Cyclohexylformamide; Cyclohexyl isocyanide; cis-1,2-Cyclohexanediol; Adipyl-CoA; 5-Carboxy-2-pentenoyl-CoA; (3S)-3-Hydroxyadipyl-CoA; [N-(6-Aminohexanoyl)]n; 6-Aminohexanoate cyclic oligomer

[Related pathways]
  Benzoate degradation
